A KEGG organism pathway
Organism: Phreatobacter aquaticus (Prokaryotes > Bacteria > Alphaproteobacteria > Phreatobacter)
The steps and any description are KEGG's general ones. This genome's genes are matched to them by orthology.
Only part of this genome's gene assignments is listed here.

Reactions:
1D-myo-Inositol 3-phosphate => myo-Inositol. 1D-myo-Inositol 3-phosphate + H2O <=> myo-Inositol + Orthophosphate (R01187, EC 3.1.3.25). Catalysed by myo-inositol-1(or 4)-monophosphatase: E8L99_06640, E8L99_13805.
Inositol 1-phosphate => myo-Inositol. Inositol 1-phosphate + H2O <=> myo-Inositol + Orthophosphate (R01185, EC 3.1.3.25). Catalysed by myo-inositol-1(or 4)-monophosphatase: E8L99_06640, E8L99_13805.
3-Oxopropanoate => Acetyl-CoA. 3-Oxopropanoate + CoA + NAD+ <=> Acetyl-CoA + CO2 + NADH + H+ (R00705, EC 1.2.1.18, 1.2.1.27). Catalysed by malonate-semialdehyde dehydrogenase (acetylating) / methylmalonate-semialdehyde dehydrogenase: E8L99_02825.
3-Oxopropanoate => Acetyl-CoA. 3-Oxopropanoate + CoA + NADP+ <=> Acetyl-CoA + CO2 + NADPH + H+ (R00706, EC 1.2.1.18). Catalysed by malonate-semialdehyde dehydrogenase (acetylating) / methylmalonate-semialdehyde dehydrogenase: E8L99_02825.
Glycerone phosphate => D-Glyceraldehyde 3-phosphate. D-Glyceraldehyde 3-phosphate <=> Glycerone phosphate (R01015, EC 5.3.1.1). Catalysed by triosephosphate isomerase (TIM): E8L99_18810.
myo-Inositol 4-phosphate => myo-Inositol. myo-Inositol 4-phosphate + H2O <=> myo-Inositol + Orthophosphate (R01186, EC 3.1.3.25). Catalysed by myo-inositol-1(or 4)-monophosphatase: E8L99_06640, E8L99_13805.
D-Glucose 6-phosphate <=> 1D-myo-Inositol 3-phosphate (R07324, EC 5.5.1.4). Catalysed by myo-inositol-1-phosphate synthase: E8L99_10640.

The pathway described above: Inositol phosphate metabolism - Phreatobacter aquaticus
KEGG pathway paqt00562
Class: Metabolism > Carbohydrate metabolism
